Crip3
Organism: Mus musculus (translated from human by orthology)
Evidence: text mining, prediction, high-throughput screens or automatic expansion of pathway diagrams; not curated as such by hand
Identifier: Q6Q6R3
Protein name: Cysteine-rich protein 3

Text-mined or predicted regulation:
Transcription factors without a cited paper, each regulates transcription of Crip3: Ctcf, Egr1, Znf263 [PAZAR, DoRothEA confidence D]